CMP-3-deoxy-D-manno-octulosonate biosynthesis in Faucicola osloensis

Class: Nucleotide-sugar biosynthesis. Proteins placed by automatic annotation (unreviewed entries).

Sub-pathway: CMP-3-deoxy-D-manno-octulosonate from 3-deoxy-D-manno-octulosonate and CTP
Step 1 of 1: 3-deoxy-manno-octulosonate cytidylyltransferase (EC 2.7.7.38). Genes: kdsB (NCTC10465_01185, A0A378Q9C4)
  3-deoxy-alpha-D-manno-oct-2-ulosonate + CTP = CMP-3-deoxy-beta-D-manno-octulosonate + diphosphate [RHEA:23448]
